# Solute transport > carrier-mediated transport > BART superfamily > BASS family > small solute transporter (BASS)

Organism: Cucumis sativus L.
Source: MapMan bin assignment (PLAZA 5.0)

Genes assigned to this bin (1):
- CsaV3_2G034960

Identifier: 24.2.5.1.2
Parent bin: Solute transport > carrier-mediated transport > BART superfamily > BASS family
